A KEGG organism pathway
Organism: Prochlorococcus sp. MIT 0604 (Prokaryotes > Bacteria > Cyanobacteriota > Prochlorococcus)
Projected from a reference pathway through KEGG orthologs, so not all of it need apply to this organism.

[Reaction sequence 1 (genes listed for only part of it)]
1. Chorismate <=> Isochorismate (R01717, EC 5.4.4.2). Catalysed by menaquinone-specific isochorismate synthase: EW14_0220.
2. Isochorismate => 2-Succinyl-5-enolpyruvyl-6-hydroxy-3-cyclohexene-1-carboxylate. Isochorismate + 2-Oxoglutarate <=> 2-Succinyl-5-enolpyruvyl-6-hydroxy-3-cyclohexene-1-carboxylate + CO2 (R08165, EC 2.2.1.9). Catalysed by 2-succinyl-5-enolpyruvyl-6-hydroxy-3-cyclohexene-1-carboxylate synthase: EW14_0652.
3. 2-Succinyl-5-enolpyruvyl-6-hydroxy-3-cyclohexene-1-carboxylate => (1R,6R)-6-Hydroxy-2-succinylcyclohexa-2,4-diene-1-carboxylate. Reaction R08166. No gene is listed for this step.
4. (1R,6R)-6-Hydroxy-2-succinylcyclohexa-2,4-diene-1-carboxylate => 2-Succinylbenzoate. 2-Succinylbenzoate + H2O <=> (1R,6R)-6-Hydroxy-2-succinylcyclohexa-2,4-diene-1-carboxylate (R04031, EC 4.2.1.113). Catalysed by o-succinylbenzoate synthase: EW14_0218.
5. 2-Succinylbenzoate => 2-Succinylbenzoyl-CoA. ATP + 2-Succinylbenzoate + CoA <=> AMP + Diphosphate + 2-Succinylbenzoyl-CoA (R04030, EC 6.2.1.26). Catalysed by o-succinylbenzoate---CoA ligase: EW14_0217.
6. 2-Succinylbenzoyl-CoA <=> 1,4-Dihydroxy-2-naphthoyl-CoA. 2-Succinylbenzoyl-CoA <=> 1,4-Dihydroxy-2-naphthoyl-CoA + H2O (R07263, EC 4.1.3.36). Catalysed by naphthoate synthase: EW14_0653.
7. 1,4-Dihydroxy-2-naphthoyl-CoA => 1,4-Dihydroxy-2-naphthoate. 1,4-Dihydroxy-2-naphthoyl-CoA + H2O <=> 1,4-Dihydroxy-2-naphthoate + CoA (R07262, EC 3.1.2.28). Catalysed by 1,4-dihydroxy-2-naphthoyl-CoA hydrolase: EW14_0216.
8. 1,4-Dihydroxy-2-naphthoate => 2-Carboxy-1,4-naphthoquinone. Reaction R12254. No gene is listed for this step.
9. 2-Carboxy-1,4-naphthoquinone + Phytyl diphosphate => 2-Phytyl-1,4-naphthoquinone. Phytyl diphosphate + 2-Carboxy-1,4-naphthoquinone <=> 2-Phytyl-1,4-naphthoquinone + Diphosphate + CO2 (R12255, EC 2.5.1.130). Catalysed by 2-carboxy-1,4-naphthoquinone phytyltransferase: EW14_0219.
10. 2-Phytyl-1,4-naphthoquinone => Demethylphylloquinol. 2-Phytyl-1,4-naphthoquinone + NADPH + H+ <=> Demethylphylloquinol + NADP+ (R11061, EC 1.6.5.12). Catalysed by demethylphylloquinone reductase: EW14_0102.
11. Demethylphylloquinol => Phylloquinol. Demethylphylloquinol + S-Adenosyl-L-methionine <=> Phylloquinol + S-Adenosyl-L-homocysteine (R04994, EC 2.1.1.329). Catalysed by demethylphylloquinol methyltransferase: EW14_0473.

[Further reactions]
2-Methyl-6-phytylquinol => 2,3-Dimethyl-5-phytylquinol. 2-Methyl-6-phytylquinol + S-Adenosyl-L-methionine <=> 2,3-Dimethyl-5-phytylquinol + S-Adenosyl-L-homocysteine (R07501, EC 2.1.1.295). Catalysed by MPBQ/MSBQ methyltransferase: EW14_1844.
6-Geranylgeranyl-2-methylbenzene-1,4-diol => 6-Geranylgeranyl-2,3-dimethylbenzene-1,4-diol. S-Adenosyl-L-methionine + 6-Geranylgeranyl-2-methylbenzene-1,4-diol <=> S-Adenosyl-L-homocysteine + 6-Geranylgeranyl-2,3-dimethylbenzene-1,4-diol (R10710, EC 2.1.1.295). Catalysed by MPBQ/MSBQ methyltransferase: EW14_1844.
4-Hydroxybenzoate + all-trans-Polyprenyl diphosphate => 4-Hydroxy-3-polyprenylbenzoate. all-trans-Polyprenyl diphosphate + 4-Hydroxybenzoate <=> 4-Hydroxy-3-polyprenylbenzoate + Diphosphate (R05000, EC 2.5.1.39). Catalysed by 4-hydroxybenzoate polyprenyltransferase: EW14_0499.
Chorismate <=> 4-Hydroxybenzoate. 4-Hydroxybenzoate + Pyruvate <=> Chorismate (R01302, EC 4.1.3.40). Catalysed by chorismate lyase: EW14_2044.
2-Polyprenyl-6-methoxyphenol => 2-Methoxy-6-all-trans-polyprenyl-1,4-benzoquinol. 2-Polyprenyl-6-methoxyphenol + Oxygen <=> 2-Methoxy-6-all-trans-polyprenyl-1,4-benzoquinol + H2O (R12658, EC 1.14.13.-). Catalysed by 2-octaprenyl-6-methoxyphenol hydroxylase: EW14_1069.
2-Methyl-6-solanyl-1,4-benzoquinol => Plastoquinol-9. S-Adenosyl-L-methionine + 2-Methyl-6-solanyl-1,4-benzoquinol <=> S-Adenosyl-L-homocysteine + Plastoquinol-9 (R10709, EC 2.1.1.295). Catalysed by MPBQ/MSBQ methyltransferase: EW14_1844.
2-Polyprenyl-6-methoxyphenol + Oxygen <=> 2-Polyprenyl-6-methoxy-1,4-benzoquinone + H2O (R08773, EC 1.14.13.-). Catalysed by 2-octaprenyl-6-methoxyphenol hydroxylase: EW14_1069.

[Compounds on the reference map, across all species]
L-Tyrosine; 4-Hydroxybenzoate; p-Coumaroyl-CoA; Chorismate; Geranyl diphosphate; Geranylgeranyl diphosphate; Ubiquinol; trans-Cinnamate; Homogentisate; 4-Coumarate; Menaquinone; Isochorismate; 3-(4-Hydroxyphenyl)pyruvate; Phylloquinone; alpha-Tocopherol; gamma-Tocopherol; 2-Succinylbenzoate; 4-Hydroxybenzoyl-CoA; 2-Succinylbenzoyl-CoA; Phylloquinol; 1,4-Dihydroxy-2-naphthoate; (R)-3-(4-Hydroxyphenyl)lactate; 4-(beta-D-Glucosyloxy)benzoate; all-trans-Nonaprenyl diphosphate; Phytyl diphosphate; 2-Polyprenylphenol; (1R,6R)-6-Hydroxy-2-succinylcyclohexa-2,4-diene-1-carboxylate; Menaquinol; all-trans-Polyprenyl diphosphate; 4-Hydroxy-3-polyprenylbenzoate; Vitamin K1 epoxide; Spirodilactone; Geranylhydroquinone; 2-Phytyl-1,4-naphthoquinone; delta-Tocopherol; beta-Tocopherol; alpha-Tocotrienol; beta-Tocotrienol; gamma-Tocotrienol; delta-Tocotrienol; 1,4-Dihydroxy-2-naphthoyl-CoA; 2-Methyl-6-phytylquinol; 2,3-Dimethyl-5-phytylquinol; 2-Succinyl-5-enolpyruvyl-6-hydroxy-3-cyclohexene-1-carboxylate; Plastoquinol-9; Futalosine; Dehypoxanthine futalosine; Cyclic dehypoxanthine futalosine; 1,4-Dihydroxy-6-naphthoate; Shikonin; 2-Polyprenyl-6-hydroxyphenol; 2-Polyprenyl-6-methoxyphenol; 3,4-Dihydroxy-5-polyprenylbenzoate; 3-Methoxy-4-hydroxy-5-polyprenylbenzoate; 2-Methyl-6-solanyl-1,4-benzoquinol; Geranyl-hydroxybenzoate; 3''-Hydroxy-geranylhydroquinone; Deoxyshikonin; Dihydroechinofuran; Dihydroshikonofuran; Demethylmenaquinol; 2-Methoxy-6-all-trans-polyprenyl-1,4-benzoquinol; 5-Methoxy-2-methyl-3-(all-trans-polyprenyl)benzene-1,4-diol; 2,3-Epoxymenaquinone; 6-Geranylgeranyl-2-methylbenzene-1,4-diol; 6-Geranylgeranyl-2,3-dimethylbenzene-1,4-diol; 3-[(1-Carboxyvinyl)oxy]benzoate; 6-Amino-6-deoxyfutalosine; Demethylphylloquinol; 3-Demethylubiquinol; 2-Carboxy-1,4-naphthoquinone

This pathway is Ubiquinone and other terpenoid-quinone biosynthesis - Prochlorococcus sp. MIT 0604.
KEGG pathway prc00130
Class: Metabolism > Metabolism of cofactors and vitamins

Ubiquinone (UQ), also called coenzyme Q, and plastoquinone (PQ) are electron carriers in oxidative phosphorylation and photosynthesis, respectively. The quinoid nucleus of ubiquinone is derived from the shikimate pathway; 4-hydroxybenzoate is directly formed from chorismate in bacteria, while it can be formed from either chorismate or tyrosine in yeast. The following biosynthesis of terpenoid moiety involves reactions of prenylation, decarboxylation, and three hydroxylations alternating with three methylations. The order of these reactions are somewhat different between bacteria and yeast. Phylloquinone (vitamin K1), menaquinone (vitamin K2), and tocopherol (vitamin E) are fat-soluble vitamins. Phylloquinone is a compound present in all photosynthetic plants serving as a cofactor for photosystem I-mediated electron transport. Menaquinone is an obligatory component of the electron-transfer pathway in bacteria.

[Related pathways]
Oxidative phosphorylation; Phenylalanine, tyrosine and tryptophan biosynthesis; Terpenoid backbone biosynthesis
